D-Amino acid metabolism - Providencia zhijiangensis
KEGG pathway pzj00470
Organism: Providencia zhijiangensis (Prokaryotes > Bacteria > Enterobacteria > Providencia)
Projected from a reference pathway through KEGG orthologs, so not all of it need apply to this organism.
Only part of this genome's gene assignments is listed here.
Class: Metabolism > Metabolism of other amino acids

Reactions:
L-Arginine <=> D-Arginine (R00567, EC 5.1.1.10). Catalysed by amino-acid racemase: alr (QS795_009190).
L-Alanine <=> D-Alanine (R00401, EC 5.1.1.1). Catalysed by alanine racemase: alr (QS795_002290), alr (QS795_009000).
D-Alanine => D-Alanyl-D-alanine. ATP + 2 D-Alanine <=> ADP + Orthophosphate + D-Alanyl-D-alanine (R01150, EC 6.3.2.4). Catalysed by D-alanine-D-alanine ligase: ddlA (QS795_008225), QS795_012370.
L-Glutamine <=> D-Glutamine (R00579, EC 5.1.1.10). Catalysed by amino-acid racemase: alr.
D-Glutamine => D-Glutamate. D-Glutamine + H2O <=> D-Glutamate + Ammonia (R01579, EC 3.5.1.2). Catalysed by glutaminase: glsB (QS795_003900).
D-Glutamate => UDP-N-acetylmuramoyl-L-alanyl-D-glutamate. ATP + UDP-N-acetylmuramoyl-L-alanine + D-Glutamate <=> ADP + Orthophosphate + UDP-N-acetylmuramoyl-L-alanyl-D-glutamate (R02783, EC 6.3.2.9). Catalysed by UDP-N-acetylmuramoylalanine--D-glutamate ligase: murD (QS795_012390).
L-Glutamate <=> D-Glutamate (R00260, EC 5.1.1.3). Catalysed by glutamate racemase: murI (QS795_016775).
L-Serine <=> D-Serine (R00589, EC 5.1.1.10). Catalysed by amino-acid racemase: alr.
L-Ornithine <=> D-Ornithine (R00672, EC 5.1.1.10). Catalysed by amino-acid racemase: alr.
L-Cysteine <=> D-Cysteine (R00903, EC 5.1.1.10). Catalysed by amino-acid racemase: alr.
LL-2,6-Diaminoheptanedioate <=> meso-2,6-Diaminoheptanedioate (R02735, EC 5.1.1.7). Catalysed by diaminopimelate epimerase: dapF (QS795_016250).
meso-2,6-Diaminoheptanedioate => L-Lysine. meso-2,6-Diaminoheptanedioate <=> L-Lysine + CO2 (R00451, EC 4.1.1.20). Catalysed by diaminopimelate decarboxylase: lysA (QS795_003985).
L-Lysine <=> D-Lysine (R00460, EC 5.1.1.10). Catalysed by amino-acid racemase: alr.
